Fructose and mannose metabolism in Spirosoma radiotolerans DG5A
Subsystem of EMBL GEMs Spirosoma radiotolerans DG5A, a genome-scale metabolic model of Spirosoma radiotolerans DG5A. It holds 3 reactions and 2 genes.
The model file names no subsystems; reactions are grouped by the subsystem or pathway that their identifiers have in BiGG, VMH, KEGG or MetaCyc, so a group may be only a fragment of its pathway.

1. D Fructose 1 phosphate D glyceraldehyde 3 phosphate lyase (FBA2), EC 4.1.2.13
   D-Fructose 1-phosphate ⇌ Dihydroxyacetone phosphate + D-Glyceraldehyde  (cytosol)

2. L-rhamnose transport via proton symport (RMNt)
   H+ [extracellular space] + L-Rhamnose [extracellular space] → H+ [cytosol] + L-Rhamnose [cytosol]
   Genes: WP_046574247.1

3. D sorbitol dehydrogenase  D fructose producing (SBTD_D2), EC 1.1.1.15
   Nicotinamide adenine dinucleotide + D-Sorbitol → D-Fructose + H+ + Nicotinamide adenine dinucleotide - reduced  (cytosol)
   Genes: WP_046577504.1

Genes: WP_046574247.1, WP_046577504.1